Nitrogen metabolism - Staphylococcus saprophyticus
KEGG pathway ssp00910
Organism: Staphylococcus saprophyticus (Prokaryotes > Bacteria > Bacilli > Staphylococcus)
Projected from a reference pathway through KEGG orthologs, so not all of it need apply to this organism.
Class: Metabolism > Energy metabolism

The biological process of the nitrogen cycle is a complex interplay among different microorganisms catalyzing different reactions, where nitrogen is found in various oxidation states ranging from +5 in nitrate to -3 in ammonia. The core nitrogen cycle involves four reduction pathways and two oxidation pathways. Nitrogen fixation is the process of reducing atmospheric molecular nitrogen to ammonia, a biologically useful reduced form incorporated into amino acids and other vital compounds. The ability of fixing atmospheric nitrogen by the nitrogenase enzyme complex is present in restricted prokaryotes (diazotrophs). The other reduction pathways are assimilatory nitrate reduction and dissimilatory nitrate reduction both for conversion to ammonia, and denitrification. Denitrification is a respiration in which nitrate or nitrite is reduced as a terminal electron acceptor under low oxygen or anoxic conditions, producing gaseous nitrogen compounds (N2, NO and N2O) to the atmosphere. The two oxidation pathways are nitrification and anaerobic ammonium oxidation (anammox). Nitrification is the oxidation of ammonia (NH3) with oxygen into nitrite followed by the oxidation of nitrite into nitrate. The first step is performed by ammonia-oxidizing microorganisms (e.g., Nitrosomonas and Nitrosococcus) and the second step by nitrite-oxidizing microorganisms (e.g., Nitrobacter). Anammox is a biochemical process of oxidizing ammonium (NH4+) into dinitrogen gas (N2) using nitrite as an electron acceptor. It occurs in the anammoxosome, a membrane bound compartment inside the cytoplasm, of anammox bacteria (e.g., Planctomycetes).

Reactions
- Ammonia => L-Glutamine. ATP + L-Glutamate + Ammonia <=> ADP + Orthophosphate + L-Glutamine (R00253, EC 6.3.1.2). Catalysed by glutamine synthetase: SSP1451.
- L-Glutamate <=> Ammonia. L-Glutamate + NAD+ + H2O <=> 2-Oxoglutarate + Ammonia + NADH + H+ (R00243, EC 1.4.1.2). Catalysed by glutamate dehydrogenase: SSP1817, SSP2174.
- L-Glutamate <=> Ammonia. L-Glutamate + NADP+ + H2O <=> 2-Oxoglutarate + Ammonia + NADPH + H+ (R00248, EC 1.4.1.13). Catalysed by glutamate synthase (NADPH) large chain: SSP2284; glutamate synthase (NADPH) small chain: SSP2283.
- L-Glutamine => L-Glutamate. 2 L-Glutamate + NADP+ <=> L-Glutamine + 2-Oxoglutarate + NADPH + H+ (R00114, EC 1.4.1.13). Catalysed by glutamate synthase (NADPH) large chain: SSP2284; glutamate synthase (NADPH) small chain: SSP2283.
- 2-Nitropropane => Nitrite. Ethylnitronate + Oxygen + Reduced FMN <=> Acetaldehyde + Nitrite + FMN + H2O (R00025, EC 1.13.12.16). Catalysed by nitronate monooxygenase: SSP1854.
